Organism: Coffea canephora
Source: MapMan bin assignment (PLAZA 5.0)

Genes assigned to this bin (1):
- Cc08_g15010

MapMan bin: RNA biosynthesis > RNA polymerase II-dependent transcription > transcription initiation > TFIIh basal transcription factor complex > core module > component SSL2/XPB
Identifier: 15.3.3.5.1.3
Parent bin: RNA biosynthesis > RNA polymerase II-dependent transcription > transcription initiation > TFIIh basal transcription factor complex > core module
